Menaquinone biosynthesis in Gimesia alba

Class: Quinol/quinone metabolism. Proteins placed by automatic annotation (unreviewed entries).

Sub-pathway: menaquinol from 1,4-dihydroxy-2-naphthoate
Step 2 of 2: demethylmenaquinone methyltransferase (EC 2.1.1.163). Genes: ubiE_1 (Pan241w_10530, A0A517RAT2)
  a 2-demethylmenaquinol + S-adenosyl-L-methionine = a menaquinol + S-adenosyl-L-homocysteine + H(+) [RHEA:42640]

Not placed at a step:
Member: aminodeoxyfutalosine synthase (EC 2.5.1.120). Genes: mqnE_2 (Pan241w_49920, A0A517RLW9)
  3-[(1-carboxyvinyl)-oxy]benzoate + S-adenosyl-L-methionine + H2O = 6-amino-6-deoxyfutalosine + hydrogencarbonate + L-methionine + H(+) [RHEA:33075]
Member: cyclic dehypoxanthinyl futalosine synthase (EC 1.21.98.1). Genes: mqnE_1 (Pan241w_05330, A0A517R9A6)
  dehypoxanthine futalosine + S-adenosyl-L-methionine = cyclic dehypoxanthinylfutalosinate + 5'-deoxyadenosine + L-methionine + H(+) [RHEA:33083]
Member: 5,8-dihydroxy-2-naphthoate synthase (EC 4.1.99.29). Genes: mqnD (Pan241w_53760, A0A517RN00)
  cyclic dehypoxanthinylfutalosinate = 1,4-dihydroxy-6-naphthoate + dihydroxyacetone [RHEA:33087]
Member: chorismate dehydratase (EC 4.2.1.151). Genes: mqnA (Pan241w_05320, A0A517R9D2)
  chorismate = 3-[(1-carboxyvinyl)-oxy]benzoate + H2O [RHEA:40051]
Other members. Genes: menC (Pan241w_23650, A0A517REH4)
